FAD biosynthesis in Arachidicoccus rhizosphaerae

Class: Cofactor biosynthesis. Proteins placed by automatic annotation (unreviewed entries).

Sub-pathway: FAD from FMN
Step 1 of 1: FAD synthase (EC 2.7.7.2); riboflavin kinase (EC 2.7.1.26). Genes: SAMN05192529_10553 (A0A1H3XAC6)
  FMN + ATP + H(+) = FAD + diphosphate [RHEA:17237]
  riboflavin + ATP = FMN + ADP + H(+) [RHEA:14357]
